Organism: Polynucleobacter aenigmaticus. Proteins placed by automatic annotation (unreviewed entries).

Sub-pathway: thiamine diphosphate from thiamine phosphate
Step 1 of 1: thiamine-phosphate kinase (EC 2.7.4.16). Genes: thiL (CBI30_09110, A0A254Q0R3)
  thiamine phosphate + ATP = thiamine diphosphate + ADP [RHEA:15913]

Not placed at a step:
Member: phosphomethylpyrimidine synthase (EC 4.1.99.17). Genes: thiC (CBI30_07280, A0A254PY93)
  5-amino-1-(5-phospho-beta-D-ribosyl)imidazole + S-adenosyl-L-methionine = 4-amino-2-methyl-5-(phosphooxymethyl)pyrimidine + CO + 5'-deoxyadenosine + formate + L-methionine + 3 H(+) [RHEA:24840]
Member: thiazole synthase (EC 2.8.1.10). Genes: thiG (CBI30_07295, A0A254Q1U9)
  [ThiS sulfur-carrier protein]-C-terminal-Gly-aminoethanethioate + 2-iminoacetate + 1-deoxy-D-xylulose 5-phosphate = [ThiS sulfur-carrier protein]-C-terminal Gly-Gly + 2-[(2R,5Z)-2-carboxy-4-methylthiazol-5(2H)-ylidene]ethyl phosphate + 2 H2O + H(+) [RHEA:26297]
Other members. Genes: CBI30_07305 (A0A254PZ52)

Pathway: thiamine diphosphate biosynthesis (cofactor biosynthesis) in Polynucleobacter aenigmaticus.
